# C5-Branched dibasic acid metabolism - Candidatus Kinetoplastidibacterium stringomonadis
KEGG pathway kon00660
Organism: Candidatus Kinetoplastidibacterium stringomonadis (Prokaryotes > Bacteria > Betaproteobacteria > Kinetoplastidibacterium)
Genes are placed on KEGG's reference pathway by orthology. The organism may not use every step.
Class: Metabolism > Carbohydrate metabolism

## Isoleucine biosynthesis, pyruvate => 2-oxobutanoate (module M00535, partly present)
Step 1: Pyruvate => (R)-2-Methylmalate. Reaction R07399. No gene is listed for this step.
Step 2: (R)-2-Methylmalate <=> 2-Methylmaleate. (R)-2-Methylmalate <=> 2-Methylmaleate + H2O (R03896, EC 4.2.1.35). Catalysed by 3-isopropylmalate/(R)-2-methylmalate dehydratase large subunit: CONE_0436; 3-isopropylmalate/(R)-2-methylmalate dehydratase small subunit: CONE_0437.
Step 3: 2-Methylmaleate <=> D-erythro-3-Methylmalate. 2-Methylmaleate + H2O <=> D-erythro-3-Methylmalate (R03898, EC 4.2.1.35). Catalysed by 3-isopropylmalate/(R)-2-methylmalate dehydratase large subunit: CONE_0436; 3-isopropylmalate/(R)-2-methylmalate dehydratase small subunit: CONE_0437.
Step 4: D-erythro-3-Methylmalate <=> 2-Oxobutanoate. 2-Oxobutanoate + CO2 + NADH + H+ <=> D-erythro-3-Methylmalate + NAD+ (R00994, EC 1.1.1.85). Catalysed by 3-isopropylmalate dehydrogenase: CONE_0438.

## Further reactions
Pyruvate => (S)-2-Acetolactate. (S)-2-Acetolactate + CO2 <=> 2 Pyruvate (R00226, EC 2.2.1.6). Catalysed by acetolactate synthase I/II/III large subunit: CONE_0772; acetolactate synthase I/III small subunit: CONE_0771.
Itaconate <=> Itaconyl-CoA. ATP + Itaconate + CoA <=> ADP + Orthophosphate + Itaconyl-CoA (R02404, EC 6.2.1.5). Catalysed by succinyl-CoA synthetase alpha subunit: CONE_0426; succinyl-CoA synthetase beta subunit: CONE_0425.
